Pathway: Citrate cycle (TCA cycle) - Buteo buteo (common buzzard)
KEGG pathway bbut00020
Organism: Buteo buteo (common buzzard) (Eukaryotes > Animals > Birds > Accipitriformes)
The steps and any description are KEGG's general ones. This genome's genes are matched to them by orthology.
Only part of this genome's gene assignments is listed here.
Class: Metabolism > Carbohydrate metabolism

The citrate cycle (TCA cycle, Krebs cycle) is an important aerobic pathway for the final steps of the oxidation of carbohydrates and fatty acids. The cycle starts with acetyl-CoA, the activated form of acetate, derived from glycolysis and pyruvate oxidation for carbohydrates and from beta oxidation of fatty acids. The two-carbon acetyl group in acetyl-CoA is transferred to the four-carbon compound of oxaloacetate to form the six-carbon compound of citrate. In a series of reactions two carbons in citrate are oxidized to CO2 and the reaction pathway supplies NADH for use in the oxidative phosphorylation and other metabolic processes. The pathway also supplies important precursor metabolites including 2-oxoglutarate. At the end of the cycle the remaining four-carbon part is transformed back to oxaloacetate. According to the genome sequence data, many organisms seem to lack genes for the full cycle, but contain genes for specific segments.

Citrate cycle (TCA cycle, Krebs cycle) (module M00009, complete in this genome):
(1) Acetyl-CoA + Oxaloacetate <=> Citrate. Citrate + CoA <=> Acetyl-CoA + H2O + Oxaloacetate (R00351, EC 2.3.3.1). Catalysed by citrate synthase: CS (142041089).
(2) Citrate <=> Isocitrate. Citrate <=> cis-Aconitate + H2O (R01325, EC 4.2.1.3). Catalysed by aconitate hydratase: ACO1 (142026484), ACO2 (142041810). Then: Isocitrate <=> cis-Aconitate + H2O (R01900, EC 4.2.1.3). Catalysed by aconitate hydratase: ACO1, ACO2. Alternatively: Citrate <=> Isocitrate (R01324, EC 4.2.1.3). Catalysed by aconitate hydratase: ACO1, ACO2.
(3) Isocitrate => 2-Oxoglutarate. Isocitrate + NADP+ <=> Oxalosuccinate + NADPH + H+ (R01899, EC 1.1.1.42). Catalysed by isocitrate dehydrogenase: IDH1 (142031213), IDH2 (142038860). Then: Oxalosuccinate <=> 2-Oxoglutarate + CO2 (R00268, EC 1.1.1.42). Catalysed by isocitrate dehydrogenase: IDH1, IDH2. Alternatively: Isocitrate + NADP+ <=> 2-Oxoglutarate + CO2 + NADPH + H+ (R00267, EC 1.1.1.42). Catalysed by isocitrate dehydrogenase: IDH1, IDH2. Alternatively: Isocitrate + NAD+ <=> 2-Oxoglutarate + CO2 + NADH + H+ (R00709, EC 1.1.1.41). Catalysed by isocitrate dehydrogenase (NAD+): IDH3G (142025762), IDH3B (142035673), IDH3A (142039177).
(4) 2-Oxoglutarate + Enzyme N6-(lipoyl)lysine => [Dihydrolipoyllysine-residue succinyltransferase] S-succinyldihydrolipoyllysine. 2-Oxoglutarate + Thiamin diphosphate <=> 3-Carboxy-1-hydroxypropyl-ThPP + CO2 (R00621, EC 1.2.4.2). Catalysed by 2-oxoglutarate dehydrogenase E1 component: OGDHL (142030624), OGDH (142038374). Then: 3-Carboxy-1-hydroxypropyl-ThPP + Enzyme N6-(lipoyl)lysine <=> [Dihydrolipoyllysine-residue succinyltransferase] S-succinyldihydrolipoyllysine + Thiamin diphosphate (R03316, EC 1.2.4.2). Catalysed by 2-oxoglutarate dehydrogenase E1 component: OGDHL, OGDH. Alternatively: 2-Oxoglutarate + Enzyme N6-(lipoyl)lysine <=> [Dihydrolipoyllysine-residue succinyltransferase] S-succinyldihydrolipoyllysine + CO2 (R01700, EC 1.2.4.2). Catalysed by 2-oxoglutarate dehydrogenase E1 component: OGDHL, OGDH.
(5) [Dihydrolipoyllysine-residue succinyltransferase] S-succinyldihydrolipoyllysine <=> Succinyl-CoA + Enzyme N6-(dihydrolipoyl)lysine. Succinyl-CoA + Enzyme N6-(dihydrolipoyl)lysine <=> CoA + [Dihydrolipoyllysine-residue succinyltransferase] S-succinyldihydrolipoyllysine (R02570, EC 2.3.1.61). Catalysed by 2-oxoglutarate dehydrogenase E2 component (dihydrolipoamide succinyltransferase): DLST (142032068).
(6) Enzyme N6-(dihydrolipoyl)lysine <=> Enzyme N6-(lipoyl)lysine. Enzyme N6-(dihydrolipoyl)lysine + NAD+ <=> Enzyme N6-(lipoyl)lysine + NADH + H+ (R07618, EC 1.8.1.4). Catalysed by dihydrolipoyl dehydrogenase: DLD (142029806).
(7) Succinyl-CoA <=> Succinate. GTP + Succinate + CoA <=> GDP + Orthophosphate + Succinyl-CoA (R00432, EC 6.2.1.4). Catalysed by succinyl-CoA synthetase alpha subunit: SUCLG1 (142040388); succinyl-CoA synthetase beta subunit: SUCLA2 (142039553), SUCLG2 (142042535). Alternatively: ITP + Succinate + CoA <=> IDP + Orthophosphate + Succinyl-CoA (R00727, EC 6.2.1.4). Catalysed by succinyl-CoA synthetase alpha subunit: SUCLG1; succinyl-CoA synthetase beta subunit: SUCLA2, SUCLG2.
(8) Succinate <=> Fumarate. Quinone + Succinate <=> Hydroquinone + Fumarate (R02164, EC 1.3.5.1). Catalysed by succinate dehydrogenase (ubiquinone) flavoprotein subunit: SDHA (142028849); succinate dehydrogenase (ubiquinone) iron-sulfur subunit: SDHB (142030967); succinate dehydrogenase (ubiquinone) cytochrome b560 subunit: SDHC (142036892); succinate dehydrogenase (ubiquinone) membrane anchor subunit: SDHD (142034232).
(9) Fumarate <=> (S)-Malate. (S)-Malate <=> Fumarate + H2O (R01082, EC 4.2.1.2). Catalysed by fumarate hydratase, class II: FH (142028850).
(10) (S)-Malate <=> Oxaloacetate. (S)-Malate + NAD+ <=> Oxaloacetate + NADH + H+ (R00342, EC 1.1.1.37). Catalysed by malate dehydrogenase: MDH1 (142034408); malate dehydrogenase: MDH2 (142033013).

Pyruvate oxidation, pyruvate => acetyl-CoA (module M00307, complete in this genome):
(1) Pyruvate + Thiamin diphosphate => 2-(alpha-Hydroxyethyl)thiamine diphosphate. Pyruvate + Thiamin diphosphate <=> 2-(alpha-Hydroxyethyl)thiamine diphosphate + CO2 (R00014, EC 1.2.4.1). Catalysed by pyruvate dehydrogenase E1 component subunit alpha: PDHA1 (142033521); pyruvate dehydrogenase E1 component subunit beta: PDHB (142042935).
(2) 2-(alpha-Hydroxyethyl)thiamine diphosphate + Enzyme N6-(lipoyl)lysine <=> [Dihydrolipoyllysine-residue acetyltransferase] S-acetyldihydrolipoyllysine + Thiamin diphosphate (R03270, EC 1.2.4.1). Catalysed by pyruvate dehydrogenase E1 component subunit alpha: PDHA1; pyruvate dehydrogenase E1 component subunit beta: PDHB.
(3) [Dihydrolipoyllysine-residue acetyltransferase] S-acetyldihydrolipoyllysine <=> Acetyl-CoA + Enzyme N6-(dihydrolipoyl)lysine. Acetyl-CoA + Enzyme N6-(dihydrolipoyl)lysine <=> CoA + [Dihydrolipoyllysine-residue acetyltransferase] S-acetyldihydrolipoyllysine (R02569, EC 2.3.1.12). Catalysed by pyruvate dehydrogenase E2 component (dihydrolipoyllysine-residue acetyltransferase): DLAT (142034227).
* Alternative to steps 1-3: Pyruvate => Acetyl-CoA. Pyruvate + CoA + NAD+ <=> Acetyl-CoA + CO2 + NADH + H+ (R00209, EC 1.2.1.104). Catalysed by pyruvate dehydrogenase E1 component subunit alpha: PDHA1; pyruvate dehydrogenase E1 component subunit beta: PDHB; dihydrolipoyl dehydrogenase: DLD; pyruvate dehydrogenase E2 component (dihydrolipoyllysine-residue acetyltransferase): DLAT.
(4) Enzyme N6-(dihydrolipoyl)lysine <=> Enzyme N6-(lipoyl)lysine. Reaction R07618 (DLD), as in step 6 of module M00009.

Further reactions:
* Acetyl-CoA + Oxaloacetate <=> Citrate. ATP + Citrate + CoA <=> ADP + Orthophosphate + Acetyl-CoA + Oxaloacetate (R00352, EC 2.3.3.8). Catalysed by ATP citrate (pro-S)-lyase: ACLY (142034782).
* Oxaloacetate => Phosphoenolpyruvate. GTP + Oxaloacetate <=> GDP + Phosphoenolpyruvate + CO2 (R00431, EC 4.1.1.32). Catalysed by phosphoenolpyruvate carboxykinase (GTP): PCK1 (142028747).
* Oxaloacetate => Phosphoenolpyruvate. ITP + Oxaloacetate <=> IDP + Phosphoenolpyruvate + CO2 (R00726, EC 4.1.1.32). Catalysed by phosphoenolpyruvate carboxykinase (GTP): PCK1.
* Pyruvate => Oxaloacetate. ATP + Pyruvate + HCO3- <=> ADP + Orthophosphate + Oxaloacetate (R00344, EC 6.4.1.1). Catalysed by pyruvate carboxylase: PC (142045698).

Modules complete in this genome:
* Citrate cycle, first carbon oxidation, oxaloacetate => 2-oxoglutarate (M00010)
* Citrate cycle, second carbon oxidation, 2-oxoglutarate => oxaloacetate (M00011)
* Gluconeogenesis, oxaloacetate => fructose-6P (M00003)
* Citrate cycle (TCA cycle, Krebs cycle) (M00009)
* Pyruvate oxidation, pyruvate => acetyl-CoA (M00307)
